One subsystem of Dekkera_bruxellensis (Yeast-Species-GEMs, originalModels), a genome-scale metabolic model of Brettanomyces bruxellensis: 33 reactions and 12 genes.

- 4-diphospho-1D-myo-inositol pentakisphosphate + ATP + 2 H+ → 4,5-bis(diphospho)-1D-myo-inositol tetrakisphosphate + ADP + H2O in the cytoplasm. 4PP-IP5 pyrophosphorylation to 4,5-PP2-IP4 (EC 2.7.4.21), encoded by KCS1.
- ATP + H+ + myo-inositol hexakisphosphate → 5-diphospho-1D-myo-inositol pentakisphosphate + ADP in the cytoplasm. 5-diphosphoinositol-1,2,3,4,6-pentakisphosphate synthase (EC 2.7.4.21), encoded by KCS1.
- 6-diphospho-1D-myo-inositol pentakisphosphate + ATP + 2 H+ → 5,6-bis(diphospho)-1D-myo-inositol tetrakisphosphate + ADP + H2O in the cytoplasm. 6PP-IP5 pyrophosphorylation to 5,6-PP2-IP4 (EC 2.7.4.21), encoded by KCS1.
- ATP + 5 H+ + myo-inositol 1,3,4,5,6-pentakisphosphate + 2 phosphate → 5,6-bis(diphospho)-1D-myo-inositol tetrakisphosphate + ADP + 2 H2O in the cytoplasm. diphosphoinositol-1,3,4,6-tetrakisphosphate synthase (EC 2.7.4.21), encoded by KCS1.
- 1D-myo-inositol 1,4,5-trisphosphate + ATP + H+ → 1D-myo-inositol 1,4,5,6-tetrakisphosphate + ADP in the nucleus. inositol-1,4,5-triphosphate 6-kinase, nucleus (EC 2.7.1.151), encoded by ARG82.
- 1D-myo-inositol 1,4,5,6-tetrakisphosphate + ATP + H+ → ADP + myo-inositol 1,3,4,5,6-pentakisphosphate in the nucleus. inositol-1,4,5,6- tetrakisphosphate 3-kinase, nucleus (EC 2.7.1.151), encoded by ARG82.
- 1D-myo-inositol 1,4,5-trisphosphate + ATP + H+ → 1D-myo-inositol 1,3,4,5-tetrakisphosphate + ADP in the nucleus. inositol-1,4,5-trisphosphate 3-kinase, nucleus (EC 2.7.1.151), encoded by ARG82.
- 1D-myo-inositol 1,3,4,5-tetrakisphosphate + ATP + H+ → ADP + myo-inositol 1,3,4,5,6-pentakisphosphate in the nucleus. inositol-1,3,4,5-triphosphate 6-kinase, nucleus (EC 2.7.1.151), encoded by ARG82.
- L-serine + palmitoyl-CoA → 3-ketosphinganine + CO2 + CoA in the endoplasmic reticulum. serine palmitotransferase (EC 2.3.1.50), encoded by LCB2 and LCB1.
- 1-phosphatidyl-1D-myo-inositol (1-16:0, 2-16:1) + ATP → H+ + ADP + 1-phosphatidyl-1D-myo-inositol 3-phosphate (1-16:0, 2-16:1) in the vacuolar membrane. phosphatidylinositol 3-kinase (1-16:0, 2-16:1), vacuolar membrane (EC 2.7.1.137, 2.7.11.1), encoded by VPS15 and VPS34.
- ATP + 1-phosphatidyl-1D-myo-inositol (1-16:1, 2-16:1) → H+ + ADP + 1-phosphatidyl-1D-myo-inositol 3-phosphate (1-16:1, 2-16:1) in the vacuolar membrane. phosphatidylinositol 3-kinase (1-16:1, 2-16:1), vacuolar membrane (EC 2.7.1.137, 2.7.11.1), encoded by VPS15 and VPS34.
- ATP + 1-phosphatidyl-1D-myo-inositol (1-18:0, 2-16:1) → H+ + ADP + 1-phosphatidyl-1D-myo-inositol 3-phosphate (1-18:0, 2-16:1) in the vacuolar membrane. phosphatidylinositol 3-kinase (1-18:0, 2-16:1), vacuolar membrane (EC 2.7.1.137, 2.7.11.1), encoded by VPS15 and VPS34.
- ATP + 1-phosphatidyl-1D-myo-inositol (1-18:1, 2-16:1) → H+ + ADP + 1-phosphatidyl-1D-myo-inositol 3-phosphate (1-18:1, 2-16:1) in the vacuolar membrane. phosphatidylinositol 3-kinase (1-18:1, 2-16:1), vacuolar membrane (EC 2.7.1.137, 2.7.11.1), encoded by VPS15 and VPS34.
- ATP + 1-phosphatidyl-1D-myo-inositol (1-16:0, 2-18:1) → H+ + ADP + 1-phosphatidyl-1D-myo-inositol 3-phosphate (1-16:0, 2-18:1) in the vacuolar membrane. phosphatidylinositol 3-kinase (1-16:0, 2-18:1), vacuolar membrane (EC 2.7.1.137, 2.7.11.1), encoded by VPS15 and VPS34.
- ATP + 1-phosphatidyl-1D-myo-inositol (1-16:1, 2-18:1) → H+ + ADP + 1-phosphatidyl-1D-myo-inositol 3-phosphate (1-16:1, 2-18:1) in the vacuolar membrane. phosphatidylinositol 3-kinase (1-16:1, 2-18:1), vacuolar membrane (EC 2.7.1.137, 2.7.11.1), encoded by VPS15 and VPS34.
- ATP + 1-phosphatidyl-1D-myo-inositol (1-18:0, 2-18:1) → H+ + ADP + 1-phosphatidyl-1D-myo-inositol 3-phosphate (1-18:0, 2-18:1) in the vacuolar membrane. phosphatidylinositol 3-kinase (1-18:0, 2-18:1), vacuolar membrane (EC 2.7.1.137, 2.7.11.1), encoded by VPS15 and VPS34.
- ATP + 1-phosphatidyl-1D-myo-inositol (1-18:1, 2-18:1) → H+ + ADP + 1-phosphatidyl-1D-myo-inositol 3-phosphate (1-18:1, 2-18:1) in the vacuolar membrane. phosphatidylinositol 3-kinase (1-18:1, 2-18:1), vacuolar membrane (EC 2.7.1.137, 2.7.11.1), encoded by VPS15 and VPS34.
- H2O + 1-phosphatidyl-1D-myo-inositol 3-phosphate (1-16:0, 2-16:1) → phosphate + 1-phosphatidyl-1D-myo-inositol (1-16:0, 2-16:1) in the cytoplasm. PI 3-P phosphatase (1-16:0, 2-16:1), cytoplasm (EC 3.1.3.-, 3.1.3.36, 3.1.3.64), encoded by YMR1 or INP52 or INP53.
- H2O + 1-phosphatidyl-1D-myo-inositol 3-phosphate (1-16:1, 2-16:1) → phosphate + 1-phosphatidyl-1D-myo-inositol (1-16:1, 2-16:1) in the cytoplasm. PI 3-P phosphatase (1-16:1, 2-16:1), cytoplasm (EC 3.1.3.-, 3.1.3.36, 3.1.3.64), encoded by YMR1 or INP52 or INP53.
- H2O + 1-phosphatidyl-1D-myo-inositol 3-phosphate (1-18:0, 2-16:1) → phosphate + 1-phosphatidyl-1D-myo-inositol (1-18:0, 2-16:1) in the cytoplasm. PI 3-P phosphatase (1-18:0, 2-16:1), cytoplasm (EC 3.1.3.-, 3.1.3.36, 3.1.3.64), encoded by YMR1 or INP52 or INP53.
- H2O + 1-phosphatidyl-1D-myo-inositol 3-phosphate (1-18:1, 2-16:1) → phosphate + 1-phosphatidyl-1D-myo-inositol (1-18:1, 2-16:1) in the cytoplasm. PI 3-P phosphatase (1-18:1, 2-16:1), cytoplasm (EC 3.1.3.-, 3.1.3.36, 3.1.3.64), encoded by YMR1 or INP52 or INP53.
- H2O + 1-phosphatidyl-1D-myo-inositol 3-phosphate (1-16:0, 2-18:1) → phosphate + 1-phosphatidyl-1D-myo-inositol (1-16:0, 2-18:1) in the cytoplasm. PI 3-P phosphatase (1-16:0, 2-18:1), cytoplasm (EC 3.1.3.-, 3.1.3.36, 3.1.3.64), encoded by YMR1 or INP52 or INP53.
- H2O + 1-phosphatidyl-1D-myo-inositol 3-phosphate (1-16:1, 2-18:1) → phosphate + 1-phosphatidyl-1D-myo-inositol (1-16:1, 2-18:1) in the cytoplasm. PI 3-P phosphatase (1-16:1, 2-18:1), cytoplasm (EC 3.1.3.-, 3.1.3.36, 3.1.3.64), encoded by YMR1 or INP52 or INP53.
- H2O + 1-phosphatidyl-1D-myo-inositol 3-phosphate (1-18:0, 2-18:1) → phosphate + 1-phosphatidyl-1D-myo-inositol (1-18:0, 2-18:1) in the cytoplasm. PI 3-P phosphatase (1-18:0, 2-18:1), cytoplasm (EC 3.1.3.-, 3.1.3.36, 3.1.3.64), encoded by YMR1 or INP52 or INP53.
- H2O + 1-phosphatidyl-1D-myo-inositol 3-phosphate (1-18:1, 2-18:1) → phosphate + 1-phosphatidyl-1D-myo-inositol (1-18:1, 2-18:1) in the cytoplasm. PI 3-P phosphatase (1-18:1, 2-18:1), cytoplasm (EC 3.1.3.-, 3.1.3.36, 3.1.3.64), encoded by YMR1 or INP52 or INP53.
- H+ [vacuole] + L-asparagine [vacuole] → H+ [cytoplasm] + L-asparagine [cytoplasm]. L-aspartate transport, encoded by AVT3 or AVT4.
- H+ [vacuole] + L-glutamine [vacuole] → H+ [cytoplasm] + L-glutamine [cytoplasm]. L-glutamine transport, encoded by AVT3 or AVT4.
- L-isoleucine [vacuole] ⇌ L-isoleucine [cytoplasm]. L-isoleucine transport, encoded by ATG22.
- H+ [vacuole] + L-isoleucine [vacuole] → H+ [cytoplasm] + L-isoleucine [cytoplasm]. L-isoleucine transport, encoded by AVT3 or AVT4.
- L-leucine [vacuole] ⇌ L-leucine [cytoplasm]. L-leucine transport, vacuoluar, encoded by ATG22.
- H+ [vacuole] + L-leucine [vacuole] → H+ [cytoplasm] + L-leucine [cytoplasm]. L-leucine transport, vacuoluar, encoded by AVT3 or AVT4.
- L-tyrosine [vacuole] ⇌ L-tyrosine [cytoplasm]. L-tyrosine transport, encoded by ATG22.
- H+ [vacuole] + L-tyrosine [vacuole] → H+ [cytoplasm] + L-tyrosine [cytoplasm]. L-tyrosine transport, encoded by AVT3 or AVT4.

Subsystem: Autophagy - yeast